AGORA2 Melainabacterium MEL A1, a genome-scale metabolic model of Melainabacterium MEL A1: subsystems with one or two reactions
Reactions are grouped by the subsystem they have in other AGORA2 strains.

Propanoate metabolism
- Acetoacetate + ATP + CoA => Acetoacetyl-CoA + AMP + Diphosphate in the cytoplasm. Acetoacetyl Coenzyme A:Acetate Coa-Transferase (EC 6.2.1.16), encoded by unknown gene and (6666666.50238.peg.1191 or 6666666.50238.peg.1190 or 6666666.50238.peg.1342).
- 2-Oxobutanoate + CoA => Formate + Propanoyl-CoA in the cytoplasm. 2-Oxobutanoate formate lyase (EC 2.3.1.54), encoded by 6666666.50238.peg.1710 or 6666666.50238.peg.1709.

Fatty acid oxidation
- acyl carrier protein + Acetyl-CoA <=> Acetyl-ACP + CoA in the cytoplasm. Acetyl Coenzyme A Acp Transacylase (EC 2.3.1.38), encoded by 6666666.50238.peg.1026 and 6666666.50238.peg.1032.
- acyl carrier protein + Malonyl-CoA <=> CoA + Malonyl-[acyl-carrier protein] in the cytoplasm. Malonyl Coenzyme A-Acp Transacylase (EC 2.3.1.85), encoded by 6666666.50238.peg.1030.

Tryptophan metabolism
- chorismate + L-glutamine => anthranilate + L-glutamate + H+ + Pyruvate in the cytoplasm. anthranilate synthase (EC 4.1.3.27), encoded by unknown gene and 6666666.50238.peg.964.
- chorismate + Ammonium => anthranilate + H2O + H+ + Pyruvate in the cytoplasm. anthranilate synthase 2 (EC 4.1.3.27), encoded by unknown gene and 6666666.50238.peg.964.

Beta-alanine metabolism
- L-aspartate + H+ => beta-alanine + CO2 in the cytoplasm. Aspartate 1-Decarboxylase (EC 4.1.1.11, 4.1.1.15), encoded by 6666666.50238.peg.1675.

Respiration
- ADP [cytoplasm] + 4 H+ [periplasm] + phosphate [cytoplasm] => ATP [cytoplasm] + H2O [cytoplasm] + 3 H+ [cytoplasm]. ATP synthase (four protons for one ATP), periplasmatic, no gene assigned.
- Reduced ferredoxin => Oxidized ferredoxin + Hydrogen in the cytoplasm. hydrogen:ferredoxin oxidoreductase (EC 1.12.7.2), no gene assigned.

Aminobenzoate degradation
- Benzamide + H2O => benzoate + Ammonium in the cytoplasm. Acylamide aminohydrolase (EC 3.5.1.4), encoded by 6666666.50238.peg.82.

Heme synthesis
- Coproporphyrinogen III + 2 H+ + O2 => 2 CO2 + 2 H2O + Protoporphyrinogen IX in the cytoplasm. Coproporphyrinogen Oxidase (O2 Required) (EC 1.3.3.3), encoded by 6666666.50238.peg.1378.

Nucleotide sugar metabolism
- dTTP + D-Glucose 1-phosphate + H+ => dTDP-glucose(2-) + Diphosphate in the cytoplasm. Glucose-1-Phosphate Thymidylyltransferase (EC 2.7.7.24), encoded by 6666666.50238.peg.1332.
- dTDP-glucose(2-) => dTDP-4-dehydro-6-deoxy-alpha-D-glucose(2-) + H2O in the cytoplasm. DTDPglucose 4, 6-Dehydratase (EC 4.2.1.46), encoded by 6666666.50238.peg.1075 or 6666666.50238.peg.1340.

Galactose metabolism
- D-Glucose 1-phosphate + H+ + UTP <=> Diphosphate + UDPglucose in the cytoplasm. UTP-Glucose-1-Phosphate Uridylyltransferase (EC 2.7.7.9), no gene assigned.
- UDPglucose <=> UDP-D-galactose(2-) in the cytoplasm. UDPglucose 4-Epimerase (EC 5.1.3.2), encoded by 6666666.50238.peg.642 or 6666666.50238.peg.999 or 6666666.50238.peg.611.

tRNA Charging
- ATP + L-glutamate + tRNA (Glu) => AMP + L-Glutamyl-tRNA(Glu) + Diphosphate in the cytoplasm. Glutamyl-tRNA synthetase (EC 6.1.1.17), encoded by 6666666.50238.peg.1568.

Glyoxylate and dicarboxylate metabolism
- 2-phosphonatoglycolate(3-) + H2O => glycolate + phosphate in the cytoplasm. Phosphoglycolate Phosphatase (EC 3.1.3.18), encoded by 6666666.50238.peg.1094.
- glycolate + O2 => glyoxylate + Hydrogen peroxide in the cytoplasm. Glycolate oxidase (EC 1.1.3.15), encoded by 6666666.50238.peg.648 and unknown gene.

Tetrahydrobiopterin metabolism
- GTP + H2O => 7,8-dihydroneopterin 3-triphosphate(4-) + Formate + H+ in the cytoplasm. GTP Cyclohydrolase I (EC 3.5.4.16), encoded by 6666666.50238.peg.1802.

Miscellaneous
- CO2 + H2O <=> H+ + Bicarbonate in the cytoplasm. Carboxylic Acid Dissociation (EC 4.2.1.1), encoded by 6666666.50238.peg.1067.

Biosynthesis of siderophore group nonribosomal peptides
- H2O + Isochorismate => 2,3-Dihydro-2,3-dihydroxybenzoate + Pyruvate in the cytoplasm. isochorismatase (EC 3.3.2.1), encoded by 6666666.50238.peg.43.

Histidine metabolism
- H2O + Indole-3-acetamide => indole-3-acetate + Ammonium in the cytoplasm. iad[c] amidohydrolase (EC 3.5.1.4), encoded by 6666666.50238.peg.82.

Unassigned
- H+ + Oxaloacetate => CO2 + Pyruvate in the cytoplasm. Oxaloacetate Decarboxylase (EC 1.1.1.38, 1.1.1.40, 4.1.1.-, 4.1.1.3), encoded by 6666666.50238.peg.184.

Tyrosine metabolism
- NAD+ + Prephenate => 3-(4-hydroxyphenyl)pyruvate + CO2 + NADH in the cytoplasm. prephenate dehydrogenase (EC 1.3.1.12), encoded by 6666666.50238.peg.924.
- NADP+ + Prephenate => 3-(4-hydroxyphenyl)pyruvate + CO2 + NADPH in the cytoplasm. PrephenateNADP+ oxidoreductase(decarboxylating) (EC 1.3.1.13), encoded by 6666666.50238.peg.924.

Lipoate metabolism
- ATP + Lipoate <=> lipoyl-AMP(1-) + Diphosphate in the cytoplasm. RE1944 (EC 2.3.1.65), encoded by 6666666.50238.peg.907.

ROS detoxification
- Hydrogen peroxide + Reduced thioredoxin => 2 H2O + Oxidized thioredoxin in the cytoplasm. hydrogen peroxide reductase (thioredoxin) (EC 1.11.1.7), encoded by 6666666.50238.peg.864.

Thiamine metabolism
- ATP + Thiamin => ADP + H+ + Thiamin monophosphate in the cytoplasm. thiamine kinase (EC 2.7.1.89), no gene assigned.
- ATP + Thiamin monophosphate => ADP + Thiamine diphosphate in the cytoplasm. thiamine-phosphate kinase (EC 2.7.4.16), encoded by 6666666.50238.peg.858.

Sulfur metabolism
- H+ + NADPH + Oxidized thioredoxin <=> NADP+ + Reduced thioredoxin in the cytoplasm. Thioredoxin reductase (EC 1.8.1.9), encoded by 6666666.50238.peg.272.